Path2Models BMID000000140447: Butirosin and neomycin biosynthesis
Organism: Photorhabdus asymbiotica subsp. asymbiotica (strain ATCC 43949 / 3105-77)
3 reactions and 3 genes.
The model assigns no subsystems; reactions are grouped by the KEGG pathway of their KEGG reaction, so a group may be only a fragment of its pathway. Arrows are two-way because the pipeline did not curate directions.

1. ATP:D-glucose 6-phosphotransferase, EC 2.7.1.1, 2.7.1.2
   H(+) + beta-D-glucose 6-phosphate(2-) + ADP ⇌ ATP + D-glucopyranose  (intracellular)
   Genes: PAU_01412

2. FMNH2:NAD+ oxidoreductase, EC 1.5.1.-, 1.5.1.29, 1.5.1.39, 1.5.1.41, 1.5.1.42
   2 H(+) + NADH(2-) + flavin mononucleotide ⇌ FMNH2 + NAD(+)  (intracellular)
   Genes: PAU_03875

3. FMNH2:NADP+ oxidoreductase, EC 1.5.1.-, 1.5.1.29, 1.5.1.38, 1.5.1.39
   2 H(+) + flavin mononucleotide + NADPH ⇌ FMNH2 + NADP(+)  (intracellular)
   Genes: PAU_03875 or MetaCyc_GJQ0_4001_MONOMER